3',5'-cyclic AMP degradation in Vespula germanica

Class: Purine metabolism. Proteins placed by automatic annotation (unreviewed entries).

Other members. Genes: HZH68_015271 (A0A834MR71)
